AGORA2 Prevotella shahii JCM 12083: Starch and sucrose metabolism
Organism: Prevotella shahii JCM 12083
12 reactions and 17 genes.
Reactions are grouped by the subsystem they have in other AGORA2 strains.

reaction | equation | compartment | EC | gene rule | PMID
Amylomaltase (maltotriose) | Maltose + maltotriose → D-glucose + Maltotetraose | cytoplasm | 2.4.1.25 | g.242275.CDS.1802 or g.242275.CDS.1432 | -
beta-glucosidase (methyl-alpha-D-glucoside) | H2O + alpha-Methyl-D-glucoside ⇌ D-glucose + methanol | cytoplasm | 3.2.1.21 | g.242275.CDS.1305 or g.242275.CDS.1224 or g.242275.CDS.1563 or g.242275.CDS.81 or g.242275.CDS.1322 | -
beta-glucosidase | H2O + beta-Methylglucoside ⇌ D-glucose + methanol | cytoplasm | 3.2.1.21 | g.242275.CDS.1563 or g.242275.CDS.81 or g.242275.CDS.1322 or g.242275.CDS.1305 or g.242275.CDS.1224 | -
Amylomaltase (maltotetraose) | Maltose + Maltotetraose → D-glucose + maltopentaose | cytoplasm | 2.4.1.25 | g.242275.CDS.1432 or g.242275.CDS.1802 | -
Amylomaltase (maltopentaose) | Maltose + maltopentaose → D-glucose + Maltohexaose | cytoplasm | 2.4.1.25 | g.242275.CDS.1802 or g.242275.CDS.1432 | -
Amylomaltase (maltohexaose) | Maltose + Maltohexaose → D-glucose + maltoheptaose | cytoplasm | 2.4.1.25 | g.242275.CDS.1432 or g.242275.CDS.1802 | -
1,4-beta-D-Glucan glucohydrolase | cellobiose + H2O → 2 D-glucose | cytoplasm | 3.2.1.21 | g.242275.CDS.1322 or g.242275.CDS.1563 or g.242275.CDS.81 or g.242275.CDS.1305 or g.242275.CDS.1224 | -
beta-fructofuranosidase | H2O + Sucrose 6-phosphate → D-Fructose + D-Glucose 6-phosphate | cytoplasm | 3.2.1.26 | g.242275.CDS.1746 | -
glycogen phosphorylase | Glycogen + phosphate → D-Glucose 1-phosphate | cytoplasm | - | g.242275.CDS.152 | -
3 phospho D glyceroyl phosphate alpha D glucose 1 phosphate 6 phosphotransferase | 3-Phospho-D-glyceroyl phosphate + D-Glucose 1-phosphate ⇌ 3-Phospho-D-glycerate + Alpha-D-Glucose 1,6-bisphosphate | cytoplasm | - | g.242275.CDS.1687 or g.242275.CDS.1130 | -
Alpha-Glucosidase | H2O + Maltose → 2 D-glucose | cytoplasm | 3.2.1.20 | g.242275.CDS.1892 or g.242275.CDS.1944 or g.242275.CDS.1998 or g.242275.CDS.1474 or g.242275.CDS.1295 | -
maltose O-acetyltransferase | Acetyl-CoA + Maltose ⇌ Acetyl-maltose + CoA | cytoplasm | 2.3.1.79 | g.242275.CDS.2216 | -

Genes: g.242275.CDS.1802, g.242275.CDS.1432, g.242275.CDS.1322, g.242275.CDS.1563, g.242275.CDS.81, g.242275.CDS.1305, g.242275.CDS.1224, g.242275.CDS.1746, g.242275.CDS.1687, g.242275.CDS.1130, g.242275.CDS.152, g.242275.CDS.1892, g.242275.CDS.1944, g.242275.CDS.1998, g.242275.CDS.1474, g.242275.CDS.1295, g.242275.CDS.2216